# 676770606 targets

Organism: Sisymbrium irio
Source: PlantRegMap
Method: promoter motif matches that lie in conserved elements or pass the FunTFBS conservation filter

Targets with a functional binding site (FunTFBS) (13):
676715652, 676728380, 676759466, 676769514, 676755298, 676760850, 676750262, 676762692, 676753838, 676762694, 676777490, 676751988, 676727386

Targets with a motif in a conserved element (69):
676751808 676723574 676762526 676784498 676792022 676731398 676784778 676734944 676725850 676729414 676762082 676759600 676767954 676752708 676776970 676749932 676751564 676729446 676742528 676754574 676730178 676735032 676745240 676783552 676750696
676771776 676716946 676709178 676752150 676751448 676759112 676756822 676709180 676773344 676734644 676742526 676775784 676752338 676775128 676726280 676729508 676709704 676786774 676730764 676751764 676713558 676759838 676743880 676762668 676762756
676734846 676717002 676737328 676767286 676721136 676746534 676794676 676734616 676736366 676761446 676723362 676723124 676766812 676771552 676721008 676764640 676730880 676789428 676731650
